Nucleotide excision repair - Halomonas piscis
KEGG pathway hpis03420
Organism: Halomonas piscis (Prokaryotes > Bacteria > other Gammaproteobacteria > Halomonas)
The steps and any description are KEGG's general ones. This genome's genes are matched to them by orthology.
Class: Genetic Information Processing > Replication and repair

Nucleotide excision repair (NER) is a mechanism to recognize and repair bulky DNA damage caused by compounds, environmental carcinogens, and exposure to UV-light. In humans hereditary defects in the NER pathway are linked to at least three diseases: xeroderma pigmentosum (XP), Cockayne syndrome (CS), and trichothiodystrophy (TTD). The repair of damaged DNA involves at least 30 polypeptides within two different sub-pathways of NER known as transcription-coupled repair (TCR-NER) and global genome repair (GGR-NER). TCR refers to the expedited repair of lesions located in the actively transcribed strand of genes by RNA polymerase II (RNAP II). In GGR-NER the first step of damage recognition involves XPC-hHR23B complex together with XPE complex (in prokaryotes, uvrAB complex). The following steps of GGR-NER and TCR-NER are similar.

## Genes
  mfd (P1P91_09585): transcription-repair coupling factor [K03723; EC 5.6.2.4]
  uvrA (P1P91_14300): excinuclease ABC subunit UvrA [K03701]
  uvrB (P1P91_08570): excinuclease ABC subunit UvrB [K03702]
  uvrC (P1P91_10195): excinuclease ABC subunit UvrC [K03703]
  uvrD (P1P91_01410): DNA helicase II [K03657; EC 5.6.2.4]
  P1P91_07300: ATP-dependent helicase [K03657; EC 5.6.2.4]
  polA (P1P91_03170): DNA polymerase I [K02335; EC 2.7.7.7]
  ligA (P1P91_11615): NAD-dependent DNA ligase LigA [K01972; EC 6.5.1.2]
  ligB (P1P91_14580): NAD-dependent DNA ligase LigB [K01972; EC 6.5.1.2]
